(S)-allantoin degradation in Geodermatophilus obscurus DSM 43160

Class: Nitrogen metabolism. Proteins placed by automatic annotation (unreviewed entries).

Sub-pathway: (S)-ureidoglycolate from allantoate (aminidohydrolase route)
Step 1 of 1: allantoicase (EC 3.5.3.4). Genes: alc (Gobs_0195, D2S3X3)
  allantoate + H2O = (S)-ureidoglycolate + urea [RHEA:11016]
